# Glycerolipid metabolism - Lactobacillus ultunensis
KEGG pathway luu00561
Organism: Lactobacillus ultunensis (Prokaryotes > Bacteria > Bacilli > Lactobacillus)
The steps and any description are KEGG's general ones. This genome's genes are matched to them by orthology.
Class: Metabolism > Lipid metabolism

[Reactions]
- 1-Acyl-sn-glycerol 3-phosphate => Phosphatidate. Phosphatidate + CoA <=> 1-Acyl-sn-glycerol 3-phosphate + Acyl-CoA (R02241, EC 2.3.1.51). Catalysed by 1-acyl-sn-glycerol-3-phosphate acyltransferase: H4B44_04560.
- Glycerol => sn-Glycerol 3-phosphate. ATP + Glycerol <=> ADP + sn-Glycerol 3-phosphate (R00847, EC 2.7.1.30). Catalysed by glycerol kinase: glpK (H4B44_10175).
- Acyl phosphate + sn-Glycerol 3-phosphate => 1-Acyl-sn-glycerol 3-phosphate. Acyl phosphate + sn-Glycerol 3-phosphate <=> 1-Acyl-sn-glycerol 3-phosphate + Orthophosphate (R12241, EC 2.3.1.275). Catalysed by acyl phosphate:glycerol-3-phosphate acyltransferase: H4B44_01065, plsY (H4B44_05565).
- 1,2-Diacyl-sn-glycerol => Phosphatidate. ATP + 1,2-Diacyl-sn-glycerol <=> ADP + Phosphatidate (R02240, EC 2.7.1.107). Catalysed by diacylglycerol kinase (ATP): H4B44_08510.
- Diglucosyldiacylglycerol => Glycerophosphoglycoglycerolipid. Phosphatidylglycerol + Diglucosyldiacylglycerol <=> 1,2-Diacyl-sn-glycerol + Glycerophosphoglycoglycerolipid (R05081, EC 2.7.8.20). Catalysed by lipoteichoic acid synthase: H4B44_07385, H4B44_02865.
- Digalactosyl-diacylglycerol => 1,2-Diacyl-3-beta-D-galactosyl-sn-glycerol. Digalactosyl-diacylglycerol + H2O <=> 1,2-Diacyl-3-beta-D-galactosyl-sn-glycerol + D-Galactose (R04470, EC 3.2.1.22). Catalysed by alpha-galactosidase: H4B44_10835, H4B44_01675, H4B44_03635, H4B44_03640, H4B44_03750.
- 1,2-Diacyl-sn-glycerol => 1,2-Diacyl-3-alpha-D-glucosyl-sn-glycerol. UDP-glucose + 1,2-Diacyl-sn-glycerol <=> UDP + 1,2-Diacyl-3-alpha-D-glucosyl-sn-glycerol (R10850, EC 2.4.1.337). Catalysed by 1,2-diacylglycerol 3-alpha-glucosyltransferase: H4B44_10920, H4B44_02850.
- alpha-Kojibiosyldiacylglycerol => Glycerophosphoglycoglycerolipid. Phosphatidylglycerol + alpha-Kojibiosyldiacylglycerol <=> 1,2-Diacyl-sn-glycerol + Glycerophosphoglycoglycerolipid (R10849, EC 2.7.8.20). Catalysed by lipoteichoic acid synthase: H4B44_07385, H4B44_02865.
- D-Glycerate => 2-Phospho-D-glycerate. D-Glycerate + ATP <=> 2-Phospho-D-glycerate + ADP (R08572, EC 2.7.1.165). Catalysed by glycerate 2-kinase: H4B44_07570.
- Acyl-[acyl-carrier protein] => Acyl phosphate. Acyl-[acyl-carrier protein] + Orthophosphate <=> Acyl phosphate + Acyl-carrier protein (R12240, EC 2.3.1.274). Catalysed by phosphate acyltransferase: plsX (H4B44_04400).
